# External stimuli response > temperature > sensing and signalling

Organism: Brassica rapa
Source: MapMan bin assignment (PLAZA 5.0)

External stimuli response > temperature > sensing and signalling > temperature sensor protein (CNGC2) (1):
- BraA10t44415Z

External stimuli response > temperature > sensing and signalling > transcriptional coactivator (HEMERA) (1):
- BraA05t20047Z

Identifier: 26.4.1
Parent bin: External stimuli response > temperature
Child terms with annotated genes: External stimuli response > temperature > sensing and signalling > temperature sensor protein (CNGC2) (1); External stimuli response > temperature > sensing and signalling > transcriptional coactivator (HEMERA) (1)
